Pathway: RNA polymerase - Sulfuritalea hydrogenivorans
KEGG pathway shd03020
Organism: Sulfuritalea hydrogenivorans (Prokaryotes > Bacteria > Betaproteobacteria > Sulfuritalea)
The steps and any description are KEGG's general ones. This genome's genes are matched to them by orthology.
Class: Genetic Information Processing > Transcription

[Genes]
rpoB (SUTH_00651): DNA-directed RNA polymerase subunit beta [K03043; EC 2.7.7.6]
SUTH_00652: DNA-directed RNA polymerase, beta'' subunit, predominant form [K03046; EC 2.7.7.6]
SUTH_00683: DNA-directed RNA polymerase subunit alpha [K03040; EC 2.7.7.6]
SUTH_00452: DNA-directed RNA polymerase omega chain, RNAP omega subunit [K03060; EC 2.7.7.6]
